Protein lipoylation via exogenous pathway in Radiobacillus deserti

Class: Protein modification. Proteins placed by automatic annotation (unreviewed entries).

Sub-pathway: protein N(6)-(lipoyl)lysine from lipoate
Step 1 of 2: lipoate--protein ligase (EC 6.3.1.20). Genes: FN924_05895 (A0A516KEB0)
  L-lysyl-[lipoyl-carrier protein] + (R)-lipoate + ATP = N(6)-[(R)-lipoyl]-L-lysyl-[lipoyl-carrier protein] + AMP + diphosphate + H(+) [RHEA:49288]
